PIGU: predicted functional interactions
Reactome functional interaction network. Organism: Homo sapiens.

- PIGU has a predicted functional interaction (classifier score) with CWH43 (0.89).